Carbohydrate-active enzymes of one genome, by CAZy family (locus or protein name [GenBank protein]).
Glycoside Hydrolases (GH) in 7 proteins; GlycosylTransferases (GT) in 28 proteins; Carbohydrate Esterases (CE) in 1 proteins; Carbohydrate-Binding Modules (CBM) in 1 proteins

GH3 (1): AN286_08770 [QCZ24479.1]
GH17 (1): AN286_07345 [QCZ24207.1]
GH17+GT2 (1): AN286_07725 [QCZ24278.1]
GH23 (1): AN286_08555 [QCZ24436.1]
GH23+CBM50 (1): AN286_06645 [QCZ24080.1]
GH102 (1): AN286_03995 [QCZ23600.1]
GT2 (6): AN286_03800 [QCZ23564.1]; AN286_06450 [QCZ24042.1]; AN286_06990 [QCZ24146.1]; AN286_05800 [QCZ23925.1]; AN286_06970 [QCZ24142.1]; AN286_05825 [QCZ23929.1]
GT4 (4): AN286_06995 [QCZ24147.1]; AN286_05805 [QCZ23926.1]; AN286_06980 [QCZ24144.1]; AN286_05865 (fragment) [QCZ23937.1]
GT9 (4): AN286_05810 [QCZ23927.1]; AN286_05755 [QCZ23916.1]; AN286_05830 [QCZ23930.1]; AN286_05840 [QCZ23932.1]
GT11 (2): AN286_06915 [QCZ24131.1]; AN286_06975 [QCZ24143.1]
GT19 (1): AN286_03620 [QCZ23529.1]
GT25+GH16 (1): AN286_10650 [QCZ24915.1]
GT28 (1): AN286_09910 [QCZ24697.1]
GT30 (1): AN286_04690 [QCZ23721.1]
GT51 (1): AN286_05245 [QCZ23825.1]
GT56 (1): AN286_03845 [QCZ23573.1]
GT119 (2): AN286_09245 [QCZ24568.1]; AN286_09905 [QCZ24696.1]
GT121 (1): AN286_05795 [QCZ23924.1]
GTnc (2): AN286_03755 [QCZ23555.1]; AN286_03805 [QCZ23565.1]
CE11 (1): AN286_04205 (fragment) [QCZ23638.1]

Together, these records describe Aliarcobacter cryaerophilus ATCC 43158 LMG 9904.